Isopentenyl diphosphate biosynthesis via DXP pathway in Rubellimicrobium roseum

Class: Isoprenoid biosynthesis. Proteins placed by automatic annotation (unreviewed entries).

Sub-pathway: isopentenyl diphosphate from 1-deoxy-D-xylulose 5-phosphate
Step 3 of 6: 4-(cytidine 5'-diphospho)-2-C-methyl-D-erythritol kinase (EC 2.7.1.148). Genes: ispE (FHG71_03145, A0A5C4NJB3)
  4-CDP-2-C-methyl-D-erythritol + ATP = 4-CDP-2-C-methyl-D-erythritol 2-phosphate + ADP + H(+) [RHEA:18437]
Step 4 of 6: 2-C-methyl-D-erythritol 2,4-cyclodiphosphate synthase (EC 4.6.1.12); 2-C-methyl-D-erythritol 4-phosphate cytidylyltransferase (EC 2.7.7.60). Genes: ispDF (FHG71_09520, A0A5C4NG53)
  4-CDP-2-C-methyl-D-erythritol 2-phosphate = 2-C-methyl-D-erythritol 2,4-cyclic diphosphate + CMP [RHEA:23864]
  2-C-methyl-D-erythritol 4-phosphate + CTP + H(+) = 4-CDP-2-C-methyl-D-erythritol + diphosphate [RHEA:13429]
Step 5 of 6: (E)-4-hydroxy-3-methylbut-2-enyl-diphosphate synthase (flavodoxin) (EC 1.17.7.3). Genes: ispG (FHG71_11475, A0A5C4NG03)
  (2E)-4-hydroxy-3-methylbut-2-enyl diphosphate + oxidized [flavodoxin] + H2O + 2 H(+) = 2-C-methyl-D-erythritol 2,4-cyclic diphosphate + reduced [flavodoxin] [RHEA:43604]
Step 6 of 6: 4-hydroxy-3-methylbut-2-enyl diphosphate reductase (EC 1.17.7.4). Genes: ispH (FHG71_13125, A0A5C4NB20)
  dimethylallyl diphosphate + 2 oxidized [2Fe-2S]-[ferredoxin] + H2O = (2E)-4-hydroxy-3-methylbut-2-enyl diphosphate + 2 reduced [2Fe-2S]-[ferredoxin] + 2 H(+) [RHEA:24825]
  isopentenyl diphosphate + 2 oxidized [2Fe-2S]-[ferredoxin] + H2O = (2E)-4-hydroxy-3-methylbut-2-enyl diphosphate + 2 reduced [2Fe-2S]-[ferredoxin] + 2 H(+) [RHEA:24488]
